A KEGG organism pathway
Organism: Arcanobacterium wilhelmae (Prokaryotes > Bacteria > Actinomycetota > Arcanobacterium)
Derived from the reference map by orthology, which does not show that the pathway is active here.

Reactions
* L-Selenocysteine => L-Alanine + Hydrogen selenide. L-Selenocysteine + Reduced acceptor <=> Hydrogen selenide + L-Alanine + Acceptor (R03599, EC 4.4.1.16). Catalysed by cysteine desulfurase / selenocysteine lyase: P8A24_04310.
* Selenohomocysteine => L-Selenomethionine. Selenohomocysteine + 5-Methyltetrahydropteroyltri-L-glutamate <=> L-Selenomethionine + Tetrahydropteroyltri-L-glutamate (R09365, EC 2.1.1.14). Catalysed by 5-methyltetrahydropteroyltriglutamate--homocysteine methyltransferase: P8A24_03190.
* L-Selenomethionine => Selenomethionyl-tRNA(Met). ATP + L-Selenomethionine + tRNA(Met) <=> AMP + Diphosphate + Selenomethionyl-tRNA(Met) (R04773, EC 6.1.1.10). Catalysed by methionyl-tRNA synthetase: metG (P8A24_01455).
* Selenite => Hydrogen selenide. Hydrogen selenide + 3 NADP+ + 3 H2O <=> Selenite + 3 NADPH + 5 H+ (R03596, EC 1.8.1.9). Catalysed by thioredoxin reductase (NADPH): trxB (P8A24_08800).
* Methylselenic acid => Methaneselenol. 2 NADPH + 2 H+ + Methylselenic acid <=> 2 NADP+ + 2 H2O + Methaneselenol (R09372, EC 1.8.1.9). Catalysed by thioredoxin reductase (NADPH): trxB.

Name of this pathway: Selenocompound metabolism - Arcanobacterium wilhelmae
KEGG pathway awl00450
Class: Metabolism > Metabolism of other amino acids
